Organism: Brassica rapa
Source: PlantRegMap
Method: promoter motif matches that lie in conserved elements or pass the FunTFBS conservation filter

Targets with a functional binding site (FunTFBS) (35):
LOC103838988, LOC103863549, LOC103870533, LOC103866286, LOC103853897, LOC103844469, LOC103848189, LOC103827863, LOC103860964, LOC103872356, LOC103838596, LOC103855772, LOC103848941, LOC103868031, LOC103860173, LOC103868042, LOC103867759, LOC103863490, LOC103862330, LOC103866163, LOC103868030, LOC103860022, LOC103829794, LOC103854211, LOC103841774,
LOC103863279, LOC103862597, LOC103843200, LOC103870801, LOC103872649, LOC103842990, LOC103832049, LOC103842991, LOC103851538, LOC103859028

Targets with a motif in a conserved element (161):
LOC103866399, LOC103865663, LOC103832849, LOC103854112, LOC103836212, LOC103847127, LOC103868679, LOC103870185, LOC103846773, LOC103867556, LOC103870046, LOC103856342, TRNAI-AAU, LOC103831013, LOC103829829, LOC103853504, LOC103854917, LOC103836979, LOC103860491, LOC103854831, LOC103863234, LOC103858647, LOC103832978, LOC103852398, LOC103873119,
LOC103830523, LOC103846124, LOC103853981, LOC103870524, LOC103859289, LOC103841933, LOC103837609, LOC103843168, LOC103857545, LOC103856803, LOC103867135, LOC103868512, LOC103848902, LOC103848105, LOC103846999, LOC103859274, LOC103830392, LOC103859481, LOC103829507, LOC103852738, LOC103869967, LOC103836981, LOC103875164, TRNAE-CUC, LOC103844673,
LOC103866835, LOC103860318, LOC103249161, LOC103853384, LOC103856759, LOC103855962, LOC103850822, LOC103860138, LOC103867933, LOC103871464, LOC103870037, LOC103850481, LOC103860276, LOC103843468, LOC103853841, LOC103850031, LOC103861407, LOC103854504, LOC103852434, LOC103856043, LOC103844007, LOC103847225, LOC103866544, LOC103846860, LOC103861655,
LOC103850226, LOC103870211, LOC103840606, LOC103868709, LOC103833427, LOC103828327, LOC103867148, LOC103836733, LOC103843790, LOC103870282, LOC103858608, LOC103846845, LOC103861808, LOC103865204, LOC103843561, LOC103850070, LOC103845576, LOC103852788, LOC103838009, LOC103840682, LOC103871705, LOC103846900, LOC103868816, LOC103834490, LOC103846730,
LOC103845575, LOC103870964, LOC103868600, LOC103870498, TRNAE-UUC, LOC103859183, LOC103846729, LOC103839376, LOC103830815, LOC103864843, LOC103846143, LOC103860474, LOC103849025, LOC103874764, LOC103846043, LOC103838780, LOC103856906, LOC103843206, LOC103836502, LOC103858110, LOC103831769, LOC103830436, LOC103865452, LOC103836328, LOC103855569,
LOC103844945, LOC103869819, LOC103853729, LOC103835327, LOC103860744, LOC103846123, LOC103844928, LOC103872597, LOC103850296, LOC103850356, MIR5714, LOC103846346, LOC103831595, LOC103859519, LOC103836253, LOC103843807, LOC103871529, LOC103870958, LOC103852456, LOC103847216, LOC103852233, LOC103851439, LOC103834553, LOC103834297, LOC103843822,
LOC103867488, LOC103832688, LOC103855952, LOC103871728, LOC103839982, LOC103840713, LOC103860723, LOC103870522, LOC103843209, LOC103856863, LOC103844195

Regulon: LOC103857993 targets
Product: heat stress transcription factor B-3
